Ribosome biogenesis in eukaryotes - Ascochyta rabiei
KEGG pathway arab03008
Organism: Ascochyta rabiei (Eukaryotes > Fungi > Ascomycetes > Dothideomycetes)
Projected from a reference pathway through KEGG orthologs, so not all of it need apply to this organism.
Class: Genetic Information Processing > Translation

## Genes
EKO05_0001563: casein kinase 2 regulatory subunit [K03115]
EKO05_0001599: casein kinase 2 regulatory subunit [K03115]
EKO05_0002316: Non-specific serine/threonine protein kinase [K03097; EC 2.7.11.1]
EKO05_0009817: U3 snoRNP protein [K14544]
EKO05_0003843: uncharacterized protein [K14545]
EKO05_0004128: U3 small nucleolar RNA-associated protein [K14548]
EKO05_0003383: uncharacterized protein [K14549]
EKO05_0006750: snoRNA-binding rRNA-processing protein utp10 [K14550]
EKO05_0004872: NET1-associated nuclear protein 1 [K14552]
EKO05_0000041: U3 snoRNP protein [K14553]
EKO05_0004721: rRNA-processing protein utp21 [K14554]
EKO05_0008274: U3 small nucleolar RNA-associated protein 13 [K14555]
EKO05_0002232: beta transducin [K14556]
EKO05_0009479: U3 snoRNP protein [K14557]
EKO05_0009980: U3 snoRNP protein [K14558]
EKO05_0007171: U3 snoRNP protein [K14559]
EKO05_0000364: U3 small nucleolar ribonucleoprotein imp3 [K14560]
EKO05_0001262: snoRNA-binding rRNA-processing protein imp4 [K14561]
EKO05_0006851: Small subunit processome complex component [K14563; EC 2.1.1.-]
EKO05_0009797: Nucleolar protein 56 [K14564]
EKO05_0010280: Nucleolar protein 58 [K14565]
EKO05_0007729: RNA binding protein snu13 [K12845]
EKO05_0002733: centromere/microtubule-binding protein cbf5 [K11131; EC 5.4.99.-]
EKO05_0005476: uncharacterized protein [K11129]
EKO05_0009613: H/ACA snoRNP pseudouridylase subunit [K11128]
EKO05_0009984: snoRNP complex protein [K11130]
EKO05_0008420: rRNA-processing protein fcf1 [K14566]
EKO05_0006094: uncharacterized protein [K14567]
EKO05_0002517: Ribonuclease III [K03685; EC 3.1.26.3]
EKO05_0003133: Ribonuclease III [K03685; EC 3.1.26.3]
EKO05_0009774: rRNA small subunit pseudouridine methyltransferase Nep1 [K14568; EC 2.1.1.260]
EKO05_0000730: Glycoside hydrolase 2 (Mannanase, beta-galactosidase) [K14569]
EKO05_0002306: N-acetyltransferase 10 [K14521; EC 2.3.1.-]
EKO05_0001919: uncharacterized protein [K11108]
EKO05_0006481: Ribonuclease P [K01164; EC 3.1.26.5]
EKO05_0011289: Ribonuclease P [K14522; EC 3.1.26.5]
EKO05_0009333: Ribonuclease P [K03538; EC 3.1.26.5]
EKO05_0009376: Ribonuclease P [K03537; EC 3.1.26.5]
EKO05_0004175: Ribonuclease P [K14526; EC 3.1.26.5]
EKO05_0008540: Ribonuclease P [K14528; EC 3.1.26.5]
EKO05_0002315: Ribonuclease P [K03539; EC 3.1.26.5]
EKO05_0003165: RNase MRP subunit [K14532]
EKO05_0001308: Ribonuclease P [K14530; EC 3.1.26.5]
EKO05_0002377: uncharacterized protein [K14570; EC 3.1.-.-]
EKO05_0007809: RNA exonuclease 3 [K14570; EC 3.1.-.-]
EKO05_0005004: Phosphatidylinositol 3,4,5-trisphosphate-dependent Rac exchanger 2 protein [K13288; EC 3.1.-.-]
EKO05_0009875: exonuclease II Exo2 [K12618; EC 3.1.13.-]
EKO05_0006048: 5'-3' exoribonuclease 2 [K12619; EC 3.1.13.-]
EKO05_0011111: Nucleolar GTP-binding protein 1 [K06943]
EKO05_0003973: GTPase required for pre-60S ribosomal subunit nuclear export and maturation [K14537]
EKO05_0001570: nuclear GTP-binding protein nug1 [K14538]
EKO05_0008972: Ribosome biogenesis ATPase rix7 [K14571]
EKO05_0011312: AAA ATPase midasin [K14572]
EKO05_0009145: RNA recognition motif-containing protein [K14573]
EKO05_0010147: 20S-pre-rRNA D-site endonuclease nob1 [K11883]
EKO05_0004519: Non-specific serine/threonine protein kinase [K14758; EC 2.7.11.1]
EKO05_0003723: GTP-binding nuclear protein gsp1/Ran [K07936]
EKO05_0007573: Karyopherin transporter [K14290]
EKO05_0009191: ribosome-binding protein [K07562]
EKO05_0008627: Eukaryotic translation initiation factor 6 [K03264]
EKO05_0007011: uncharacterized protein [K14574]
EKO05_0005563: Cytoplasmic GTPase/eEF2-like protein (ribosomal biogenesis) [K14536; EC 3.6.5.-]
EKO05_0002998: uncharacterized protein [K14539; EC 3.6.1.-]
EKO05_0004625: AAA+-type ATPase [K14575]
EKO05_0003112: Adenylate kinase [K18532; EC 2.7.4.3]
EKO05_0000055: Non-specific serine/threonine protein kinase [K07178; EC 2.7.11.1]
EKO05_0009280: Non-specific serine/threonine protein kinase [K07179; EC 2.7.11.1]
